# Protein modification > cysteine disulfide formation > endoplasmic reticulum > protein disulfide isomerase (PDI-A)

Organism: Malus domestica
Source: MapMan bin assignment (PLAZA 5.0)

Genes assigned to this bin (6):
MD03G1105000, MD04G1195300, MD09G1116100, MD11G1130500, MD12G1207400, MD17G1107800

Identifier: 18.12.1.5
Parent bin: Protein modification > cysteine disulfide formation > endoplasmic reticulum
